Organism: Ureibacillus antri. Proteins placed by automatic annotation (unreviewed entries).

Member: glucosamine-1-phosphate N-acetyltransferase (EC 2.3.1.157); UDP-N-acetylglucosamine diphosphorylase (EC 2.7.7.23). Genes: glmU (EK386_15805, A0A3S0PMV1)
  alpha-D-glucosamine 1-phosphate + acetyl-CoA = N-acetyl-alpha-D-glucosamine 1-phosphate + CoA + H(+) [RHEA:13725]
  N-acetyl-alpha-D-glucosamine 1-phosphate + UTP + H(+) = UDP-N-acetyl-alpha-D-glucosamine + diphosphate [RHEA:13509]

Pathway: LPS lipid A biosynthesis (bacterial outer membrane biogenesis) in Ureibacillus antri.
